A KEGG organism pathway
Organism: Vicia villosa (hairy vetch) (Eukaryotes > Plants > Eudicots > Pea family)
The steps and any description are KEGG's general ones. This genome's genes are matched to them by orthology.

Interactions and regulation (reference wiring, genes placed by orthology):
* 131626673 [ATR]/131649242 [ATR] phosphorylates 131628586 [FANCM]/131643486 [FANCM].
* 131628586 [FANCM]/131643486 [FANCM] binds 131630508 [APITD1] group (131630508 [APITD1], 131655421 [APITD1], 131605511 [STRA13], 131632937 [STRA13]).
* 131662077 [TELO2] activates 131626673 [ATR]/131649242 [ATR].
* The complex of 131595002 [BLM]/131645160 [BLM]/131645188 [BLM] + 131603589 [RMI1] + 131635977 [RMI2] + 131629764 [TOP3] group (131629764 [TOP3], 131661099 [TOP3], 131661552 [TOP3], 131661558 [TOP3]) binds 131628586 [FANCM]/131643486 [FANCM] and 131595022 [RFA1] group (131595022 [RFA1], 131604548 [RFA1], 131638305 [RFA1], 131651845 [RFA1], 131600441 [RFA2], 131628587 [RFA2], 131609720 [RPA3], 131613073 [RPA3]).
* 131596715 [BRIP1] binds 131661611 [BRCA2].
* 131596715 [BRIP1] activates the complex of 131593507 [MLH1]/131593508 [MLH1]/131616849 [MLH1] + 131643921 [PMS2].
* 131661611 [BRCA2] activates 131606413 [RAD51L2]/131606416 [RAD51L2].
* 131661611 [BRCA2] activates 131601948 [RAD51].
* 131608997 [FAN1]/131634977 [FAN1] activates the complex of 131593507 [MLH1]/131593508 [MLH1]/131616849 [MLH1] + 131643921 [PMS2].

Genes:
* 131610595: DNA polymerase zeta catalytic subunit isoform X1 [K02350; EC 2.7.7.7]
* 131629764: DNA topoisomerase 3-alpha-like [K03165; EC 5.6.2.1]
* 131661099: DNA topoisomerase 3-alpha-like [K03165; EC 5.6.2.1]
* 131661552: DNA topoisomerase 3-beta-like isoform X1 [K03165; EC 5.6.2.1]
* 131661558: DNA topoisomerase 3-beta-like isoform X1 [K03165; EC 5.6.2.1]
* 131603015: DNA polymerase eta isoform X1 [K03509; EC 2.7.7.7]
* 131647161: DNA polymerase kappa isoform X1 [K03511; EC 2.7.7.7]
* 131652644: DNA repair protein REV1-like isoform X1 [K03515; EC 2.7.7.-]
* 131652660: DNA repair protein REV1-like isoform X1 [K03515; EC 2.7.7.-]
* 131601948: DNA repair protein RAD51 homolog A [K04482]
* 131626673: serine/threonine-protein kinase ATR-like [K06640; EC 2.7.11.1]
* 131649242: serine/threonine-protein kinase ATR-like [K06640; EC 2.7.11.1]
* 131595022: replication protein A 70 kDa DNA-binding subunit A-like [K07466]
* 131604548: replication protein A 70 kDa DNA-binding subunit B [K07466]
* 131638305: replication protein A 70 kDa DNA-binding subunit A-like [K07466]
* 131651845: replication protein A 70 kDa DNA-binding subunit A-like [K07466]
* 131593507: DNA mismatch repair protein MLH1-like [K08734]
* 131593508: DNA mismatch repair protein MLH1-like [K08734]
* 131616849: DNA mismatch repair protein MLH1-like [K08734]
* 131661611: protein BREAST CANCER SUSCEPTIBILITY 2 homolog B-like [K08775]
* 131593379: crossover junction endonuclease MUS81 isoform X1 [K08991; EC 3.1.22.-]
* 131600441: replication protein A 32 kDa subunit A [K10739]
* 131628587: replication protein A 32 kDa subunit B [K10739]
* 131609720: replication protein A 14 kDa subunit B [K10740]
* 131613073: replication protein A 14 kDa subunit B-like [K10740]
* 131652340: DNA repair endonuclease UVH1 [K10848; EC 3.1.-.-]
* 131634768: DNA excision repair protein ERCC-1-like [K10849]
* 131644104: DNA excision repair protein ERCC-1-like [K10849]
* 131643921: DNA mismatch repair protein PMS1 [K10858]
* 131606413: DNA repair protein RAD51 homolog 3-like [K10870]
* 131606416: DNA repair protein RAD51 homolog 3-like isoform X1 [K10870]
* 131602811: crossover junction endonuclease EME1B-like isoform X1 [K10882; EC 3.1.22.-]
* 131662016: crossover junction endonuclease EME1B-like isoform X1 [K10882; EC 3.1.22.-]
* 131628586: DEAD-box ATP-dependent RNA helicase FANCM-like isoform X1 [K10896]
* 131643486: DEAD-box ATP-dependent RNA helicase FANCM-like isoform X1 [K10896]
* 131595002: ATP-dependent DNA helicase Q-like 3 [K10901; EC 5.6.2.4]
* 131645160: ATP-dependent DNA helicase Q-like 4A [K10901; EC 5.6.2.4]
* 131645188: ATP-dependent DNA helicase Q-like 4A [K10901; EC 5.6.2.4]
* 131603589: recQ-mediated genome instability protein 1 [K10990]
* 131662077: uncharacterized protein LOC131662077 [K11137]
* 131630508: protein MHF1 homolog [K11511]
* 131655421: protein MHF1 homolog isoform X1 [K11511]
* 131606612: structure-specific endonuclease subunit slx1 [K15078; EC 3.6.1.-]
* 131656368: uncharacterized protein LOC131656368 [K15078; EC 3.6.1.-]
* 131605511: protein MHF2 homolog isoform X1 [K15360]
* 131632937: protein MHF2 homolog isoform X1 [K15360]
* 131610638: uncharacterized protein LOC131610638 [K15361]
* 131626119: uncharacterized protein LOC131626119 isoform X1 [K15361]
* 131644112: uncharacterized protein LOC131644112 [K15361]
* 131644126: uncharacterized protein LOC131644126 [K15361]
* 131596715: uncharacterized protein LOC131596715 [K15362; EC 5.6.2.3]
* 131608997: fanconi-associated nuclease 1 homolog isoform X1 [K15363; EC 3.1.21.-, 3.1.4.1]
* 131634977: fanconi-associated nuclease 1 homolog [K15363; EC 3.1.21.-, 3.1.4.1]
* 131635977: uncharacterized protein LOC131635977 [K15365]

Name of this pathway: Fanconi anemia pathway - Vicia villosa (hairy vetch)
KEGG pathway vvo03460
Class: Genetic Information Processing > Replication and repair

The Fanconi anemia pathway is required for the efficient repair of damaged DNA, especially interstrand cross-links (ICLs). DNA ICL is directly recognized by FANCM and associated proteins, that recruit the FA core complex. The FA core complex monoubiquitinates FANCD2 and FANCI. The monoubiquitinated FANCD2/FANCI becomes an active form and interacts with a series of DNA repair proteins and facilitates downstream repair pathways. Fanconi anemia is caused by mutations in one of at least 13 FA genes and is characterized by congenital growth abnormalities, bone marrow failure and cancer predisposition.
